Path2Models BMID000000141934: Histidine metabolism
Organism: Candida tropicalis (strain ATCC MYA-3404 / T1)
13 reactions and 10 genes.
The model assigns no subsystems; reactions are grouped by the KEGG pathway of their KEGG reaction, so a group may be only a fragment of its pathway. Arrows are two-way because the pipeline did not curate directions.

1. 1-(5-phospho-D-ribosyl)-ATP:diphosphate phospho-alpha-D-ribosyl-transferase (MNXR55088_i), EC 2.4.2.17
   ATP + 5-phosphoribosyl diphosphate ⇌ diphosphate(3-) + 1-(5-phospho-D-ribosyl)-ATP  (intracellular)
   Genes: HIS1 [CTRG_06138]
   KEGG R01071

2. Phosphoribosyl-ATP pyrophosphohydrolase (MNXR4426_i), EC 3.6.1.31
   H(+) + diphosphate(3-) + 1-(5-phosphoribosyl)-5'-AMP ⇌ 1-(5-phospho-D-ribosyl)-ATP + H2O  (intracellular)
   Genes: HIS4 [CTRG_00122]
   KEGG R04035

3. 5-Amino-2-oxopentanoate:2-oxoglutarate aminotransferase (MNXR31722_i), EC 2.6.1.9
   3-(imidazol-4-yl)-2-oxopropyl phosphate(2-) + L-glutamate ⇌ L-histidinol phosphate(1-) + 2-oxoglutarate  (intracellular)
   Genes: HIS5 [CTRG_00103]
   KEGG R03243

4. L-Histidinol-phosphate phosphohydrolase (MNXR2969_i), EC 3.1.3.15
   L-histidinol(1+) + phosphate ⇌ L-histidinol phosphate(1-) + H2O  (intracellular)
   Genes: CTRG_05126
   KEGG R03013

5. D-erythro-1-(Imidazol-4-yl)glycerol 3-phosphate hydro-lyase (MNXR3090_i), EC 4.2.1.19
   3-(imidazol-4-yl)-2-oxopropyl phosphate(2-) + H2O ⇌ D-erythro-1-(imidazol-4-yl)glycerol 3-phosphate(2-)  (intracellular)
   Genes: HIS3 [CTRG_01626]
   KEGG R03457

6. R04558 (MNXR31741_i), EC 2.4.2.-, 4.1.3.-
   H(+) + D-erythro-1-(imidazol-4-yl)glycerol 3-phosphate(2-) + 5-amino-1-(5-phospho-D-ribosyl)imidazole-4-carboxamide(2-) + L-glutamate ⇌ 5-[(5-phospho-1-deoxy-D-ribulos-1-ylimino)methylamino]-1-(5-phospho-D-ribosyl)imidazole-4-carboxamide + L-glutamine zwitterion  (intracellular)
   Genes: HIS7 [CTRG_06234]
   KEGG R04558

7. N-(5'-Phospho-D-ribosylformimino)-5-amino-1- (5''-phospho-D-ribosyl)-4-imidazolecarboxamide ketol-isomerase (MNXR4439_i), EC 5.3.1.16
   1-(5-phospho-D-ribosyl)-5-[(5-phospho-D-ribosylamino)methylideneamino]imidazole-4-carboxamide(4-) ⇌ 5-[(5-phospho-1-deoxy-D-ribulos-1-ylimino)methylamino]-1-(5-phospho-D-ribosyl)imidazole-4-carboxamide  (intracellular)
   Genes: CTRG_03852
   KEGG R04640

8. 1-(5-phospho-D-ribosyl)-AMP 1,6-hydrolase (MNXR4424_i), EC 3.5.4.19
   1-(5-phospho-D-ribosyl)-5-[(5-phospho-D-ribosylamino)methylideneamino]imidazole-4-carboxamide(4-) ⇌ 1-(5-phosphoribosyl)-5'-AMP + H2O  (intracellular)
   Genes: HIS4 [CTRG_00122]
   KEGG R04037

9. S-adenosyl-L-methionine:L-histidine N-methyltransferase (MNXR790_i), EC 2.1.1.-
   H(+) + S-adenosyl-L-homocysteine + N(pros)-methyl-L-histidine ⇌ L-histidine zwitterion + S-adenosyl-L-methionine  (intracellular)
   Genes: RMT2 [CTRG_05285]
   KEGG R01159

10. L-histidinal:NAD+ oxidoreductase (MNXR59227_i), EC 1.1.1.23
   H2O + L-histidinal + NAD(+) ⇌ 2 H(+) + NADH(2-) + L-histidine zwitterion  (intracellular)
   Genes: HIS4 [CTRG_00122]
   KEGG R01163

11. Imidazole acetaldehyde:NAD+ oxidoreductase (MNXR3098_i), EC 1.2.1.3
   2 H(+) + NADH(2-) + imidazole-4-acetate ⇌ imidazole-4-acetaldehyde + H2O + NAD(+)  (intracellular)
   Genes: CTRG_01342
   KEGG R04065

12. 3-Methylimidazole acetaldehyde:NAD+ oxidoreductase (MNXR55686_i), EC 1.2.1.5
   H2O + 1-methylimidazole-4-acetaldehyde + NAD(+) ⇌ H(+) + H(+) + NADH(2-) + 3-Methylimidazoleacetic acid  (intracellular)
   Genes: CTRG_00532
   KEGG R04996

13. L-Histidinol:NAD+ oxidoreductase (MNXR58251_i), EC 1.1.1.23
   H(+) + NADH(2-) + L-histidinal ⇌ L-histidinol(1+) + NAD(+)  (intracellular)
   Genes: HIS4 [CTRG_00122]
   KEGG R03012

Genes: CTRG_01342, CTRG_00532, HIS1, HIS4, CTRG_05126, HIS5, HIS3, CTRG_03852, HIS7, RMT2